Organism: Rhodospirillum rubrum ATCC 11170, genome GCF_000013085.1 (Alphaproteobacteria); 2 of 2 orthologous groups of one pathway present.

- AdhE, Succinate-semialdehyde dehydrogenase (COG1012; EC 1.2.1.16): RRU_RS00685 (WP_011387895.1, 495 aa), RRU_RS01495 (WP_011388038.1, 506 aa), RRU_RS01570 (WP_011388051.1, 499 aa), RRU_RS02435 (WP_193385004.1, 460 aa), RRU_RS04780 (WP_011388669.1, 529 aa), RRU_RS04865 (WP_011388686.1, 506 aa), RRU_RS08000 (WP_011389417.1, 499 aa), RRU_RS10735 (WP_011389824.1, 501 aa)
  (1) succinate semialdehyde + NADP(+) + H2O = succinate + NADPH + 2 H(+). (2) succinate semialdehyde + NAD(+) + H2O = succinate + NADH + 2 H(+)
- PutA, Proline dehydrogenase (COG0506; EC 1.5.5.2): RRU_RS03415 (WP_011388414.1, 1236 aa)
  L-proline + a quinone = (S)-1-pyrroline-5-carboxylate + a quinol + H(+)

Pathway or system: Proline degradation.
